UMP biosynthesis via de novo pathway in Canis lupus familiaris

Class: Pyrimidine metabolism. Proteins placed by automatic annotation (unreviewed entries).

Sub-pathway: (S)-dihydroorotate from bicarbonate
Step 2 of 3: aspartate carbamoyltransferase (EC 2.1.3.2); carbamoyl-phosphate synthase (glutamine-hydrolyzing) (EC 6.3.5.5); dihydroorotase (EC 3.5.2.3); carbamoyl-phosphate synthase (ammonia) (EC 6.3.4.16); glutaminase (EC 3.5.1.2). Genes: CAD (A0A8I3MSK2)
  carbamoyl phosphate + L-aspartate = N-carbamoyl-L-aspartate + phosphate + H(+) [RHEA:20013]
  hydrogencarbonate + L-glutamine + 2 ATP + H2O = carbamoyl phosphate + L-glutamate + 2 ADP + phosphate + 2 H(+) [RHEA:18633]
  (S)-dihydroorotate + H2O = N-carbamoyl-L-aspartate + H(+) [RHEA:24296]
  hydrogencarbonate + NH4(+) + 2 ATP = carbamoyl phosphate + 2 ADP + phosphate + 2 H(+) [RHEA:18029]
  L-glutamine + H2O = L-glutamate + NH4(+) [RHEA:15889]

Sub-pathway: orotate from (S)-dihydroorotate (quinone route)
Step 1 of 1: dihydroorotate dehydrogenase (quinone) (EC 1.3.5.2). Genes: LOC479668 (A0A8I3MWX2)
  (S)-dihydroorotate + a quinone = orotate + a quinol [RHEA:30187]

Sub-pathway: UMP from orotate
Step 2 of 2: orotidine-5'-phosphate decarboxylase (EC 4.1.1.23); orotate phosphoribosyltransferase (EC 2.4.2.10). Genes: UMPS (A0A8I3Q010)
  orotidine 5'-phosphate + H(+) = UMP + CO2 [RHEA:11596]
  orotidine 5'-phosphate + diphosphate = orotate + 5-phospho-alpha-D-ribose 1-diphosphate [RHEA:10380]
